TRNA-queuosine biosynthesis in Deinococcus hopiensis KR-140

Class: tRNA modification. Proteins placed by automatic annotation (unreviewed entries).

Member: preQ1 synthase (EC 1.7.1.13). Genes: queF (SAMN00790413_00386, A0A1W1V7L7)
  7-aminomethyl-7-carbaguanine + 2 NADP(+) = 7-cyano-7-carbaguanine + 2 NADPH + 3 H(+) [RHEA:13409]
Member: tRNA-guanosine(34) preQ1 transglycosylase (EC 2.4.2.29). Genes: tgt (SAMN00790413_00655, A0A1W1V9V4)
  7-aminomethyl-7-carbaguanine + guanosine(34) in tRNA = 7-aminomethyl-7-carbaguanosine(34) in tRNA + guanine [RHEA:24104]
Member: S-adenosylmethionine:tRNA ribosyltransferase-isomerase (EC 2.4.99.17). Genes: queA (SAMN00790413_02157, A0A1W1VKR0)
  7-aminomethyl-7-carbaguanosine(34) in tRNA + S-adenosyl-L-methionine = epoxyqueuosine(34) in tRNA + adenine + L-methionine + 2 H(+) [RHEA:32155]
